Toluene degradation - Pseudomonas izuensis
KEGG pathway piz00623
Organism: Pseudomonas izuensis (Prokaryotes > Bacteria > other Gammaproteobacteria > Pseudomonas)
Genes are placed on KEGG's reference pathway by orthology. The organism may not use every step.
Class: Metabolism > Xenobiotics biodegradation and metabolism

Reactions:
  E-Phenylitaconyl-CoA => (2S)-[(R)-Hydroxy(phenyl)methyl]succinyl-CoA. E-Phenylitaconyl-CoA + H2O <=> (2S)-[(R)-Hydroxy(phenyl)methyl]succinyl-CoA (R05599, EC 4.2.1.180). Catalysed by (E)-benzylidenesuccinyl-CoA hydratase: LAB08_R35060.
  Toluene => o-Cresol. Toluene + Oxygen + NADH + H+ <=> o-Cresol + NAD+ + H2O (R03560, EC 1.14.13.243). Catalysed by phenol/toluene 2-monooxygenase (NADH) P3/A3: LAB08_R22510; phenol/toluene 2-monooxygenase (NADH) P1/A1: LAB08_R22490; phenol/toluene 2-monooxygenase (NADH) P2/A2: LAB08_R22500; phenol/toluene 2-monooxygenase (NADH) P4/A4: LAB08_R22520; phenol/toluene 2-monooxygenase (NADH) P5/A5: LAB08_R22530; phenol/toluene 2-monooxygenase (NADH) P0/A0: LAB08_R22480.
  o-Cresol => 2,3-Dihydroxytoluene. o-Cresol + Oxygen + NADH + H+ <=> 2,3-Dihydroxytoluene + NAD+ + H2O (R03608, EC 1.14.13.243). Catalysed by phenol/toluene 2-monooxygenase (NADH) P3/A3: LAB08_R22510; phenol/toluene 2-monooxygenase (NADH) P1/A1: LAB08_R22490; phenol/toluene 2-monooxygenase (NADH) P2/A2: LAB08_R22500; phenol/toluene 2-monooxygenase (NADH) P4/A4: LAB08_R22520; phenol/toluene 2-monooxygenase (NADH) P5/A5: LAB08_R22530; phenol/toluene 2-monooxygenase (NADH) P0/A0: LAB08_R22480.
  4-Methylcatechol => 3-Methyl-cis,cis-hexadienedioate. 4-Methylcatechol + Oxygen <=> 3-Methyl-cis,cis-hexadienedioate (R05299, EC 1.13.11.1). Catalysed by catechol 1,2-dioxygenase: catA (LAB08_R37420).
  3-Methyl-cis,cis-hexadienedioate => 4-Methylmuconolactone. 4-Methylmuconolactone <=> 3-Methyl-cis,cis-hexadienedioate (R05300, EC 5.5.1.1). Catalysed by muconate cycloisomerase: LAB08_R37440.
  3-Methyl-cis,cis-hexadienedioate <=> 3-Methylmuconolactone (R09229, EC 5.5.1.1). Catalysed by muconate cycloisomerase: LAB08_R37440.
  3-Chloro-2-methyldienelactone => 3-Chloro-2-methylmaleylacetate. 3-Chloro-2-methyldienelactone + H2O <=> 3-Chloro-2-methylmaleylacetate (R09220, EC 3.1.1.45). Catalysed by carboxymethylenebutenolidase: LAB08_R22850.
  2-Chloro-5-methyl-cis-dienelactone => 2-Chloro-5-methylmaleylacetate. 2-Chloro-5-methyl-cis-dienelactone + H2O <=> 2-Chloro-5-methylmaleylacetate (R09222, EC 3.1.1.45). Catalysed by carboxymethylenebutenolidase: LAB08_R22850.
  2-Chloro-5-methylmaleylacetate => 5-Methylmaleylacetate. 2-Chloro-5-methylmaleylacetate + NADH + H+ <=> 5-Methylmaleylacetate + NAD+ + Hydrochloric acid (R09223, EC 1.3.1.32). Catalysed by maleylacetate reductase: LAB08_R28070.
  5-Methylmaleylacetate => 2-Methyl-3-oxoadipate. 5-Methylmaleylacetate + NADH + H+ <=> 2-Methyl-3-oxoadipate + NAD+ (R09224, EC 1.3.1.32). Catalysed by maleylacetate reductase: LAB08_R28070.
